L-isoleucine biosynthesis in Paracoccus haeundaensis

Class: Amino-acid biosynthesis. Proteins placed by automatic annotation (unreviewed entries).

Sub-pathway: 2-oxobutanoate from L-threonine
Step 1 of 1: threonine ammonia-lyase (EC 4.3.1.19). Genes: ilvA (FHD67_16020, A0A5C4R383)
  L-threonine = 2-oxobutanoate + NH4(+) [RHEA:22108]

Sub-pathway: L-isoleucine from 2-oxobutanoate
Step 1 of 4: acetolactate synthase (EC 2.2.1.6). Genes: FHD67_08585 (A0A5C4R737), ilvN (FHD67_08580, A0A5C4R7U2)
  2 pyruvate + H(+) = (2S)-2-acetolactate + CO2 [RHEA:25249]
Step 2 of 4: ketol-acid reductoisomerase (NADP(+)) (EC 1.1.1.86); ketol-acid reductoisomerase [NAD(P)(+)] (EC 1.1.1.383). Genes: ilvC (FHD67_09110, A0A5C4R6R0)
  (2R)-2,3-dihydroxy-3-methylbutanoate + NADP(+) = (2S)-2-acetolactate + NADPH + H(+) [RHEA:22068]
  (2R,3R)-2,3-dihydroxy-3-methylpentanoate + NADP(+) = (S)-2-ethyl-2-hydroxy-3-oxobutanoate + NADPH + H(+) [RHEA:13493]
Step 3 of 4: dihydroxy-acid dehydratase (EC 4.2.1.9). Genes: ilvD (FHD67_09130, A0A5C4R6T6)
  (2R)-2,3-dihydroxy-3-methylbutanoate = 3-methyl-2-oxobutanoate + H2O [RHEA:24809]
  (2R,3R)-2,3-dihydroxy-3-methylpentanoate = (S)-3-methyl-2-oxopentanoate + H2O [RHEA:27694]
Step 4 of 4: branched-chain-amino-acid transaminase (EC 2.6.1.42). Genes: ilvE (FHD67_13430, A0A5C4R4Q3)
  L-leucine + 2-oxoglutarate = 4-methyl-2-oxopentanoate + L-glutamate [RHEA:18321]
  L-isoleucine + 2-oxoglutarate = (S)-3-methyl-2-oxopentanoate + L-glutamate [RHEA:24801]
  L-valine + 2-oxoglutarate = 3-methyl-2-oxobutanoate + L-glutamate [RHEA:24813]
